L-kynurenine degradation in Seonamhaeicola algicola

Class: Amino-acid degradation. Proteins placed by automatic annotation (unreviewed entries).

Sub-pathway: L-alanine and anthranilate from L-kynurenine
Step 1 of 1: kynureninase (EC 3.7.1.3). Genes: kynU (FUA26_13080, A0A5C7AMU3)
  L-kynurenine + H2O = anthranilate + L-alanine + H(+) [RHEA:16813]
  3-hydroxy-L-kynurenine + H2O = 3-hydroxyanthranilate + L-alanine + H(+) [RHEA:25143]
